Phenylpropanoid biosynthesis in unclassified Faecalibacterium (metagenomic species pangenome msp_0484)
Subsystem of Gut microbiome atlas model msp_0484, a genome-scale metabolic model of unclassified Faecalibacterium (metagenomic species pangenome msp_0484). It holds 6 reactions.
The model file names no subsystems; reactions are grouped by the subsystem or pathway that their identifiers have in BiGG, VMH, KEGG or MetaCyc, so a group may be only a fragment of its pathway.

1. 3,4-Dihydroxy-trans-cinnamate:CoA ligase (AMP-forming), EC 6.2.1.12
   ATP + CoA + H+ + Caffeate => PPi + AMP + Caffeoyl-CoA  (cytosol)

2. Ferulate:CoA ligase (AMP-forming), EC 6.2.1.12
   ATP + CoA + H+ + Ferulate => PPi + AMP + Feruloyl-CoA  (cytosol)

3. Sinapate:CoA ligase (AMP-forming), EC 6.2.1.12
   ATP + CoA + H+ + Sinapate => PPi + AMP + Sinapoyl-CoA  (cytosol)

4. trans-Cinnamate:CoA ligase (AMP-forming), EC 6.2.1.12
   ATP + CoA + H+ + (E)-Cinnamate => PPi + AMP + Cinnamoyl-CoA  (cytosol)

5. beta-D-Glucosyl-2-coumarinate glucohydrolase, EC 3.2.1.21
   H2O + beta-D-Glucosyl-2-coumarinate => D-Glucose + 2-Coumarinate  (cytosol)

6. 4-coumarate:CoA ligase (AMP-forming), EC 6.2.1.12
   ATP + CoA + H+ + 5-Hydroxyferulate => PPi + AMP + 5-Hydroxyferuloyl-CoA  (cytosol)